PH01000032G1740 targets (part 1 of 2)
Phyllostachys heterocycla, PlantRegMap

Method: promoter scan with the factor's binding motif, no further support

Genes with the motif in their promoter (3536):
PH01001535G0080, PH01002246G0310, PH01004105G0040, PH01000531G1010, PH01003211G0130, PH01002157G0140, PH01000853G0250, PH01003380G0150, PH01002124G0100, PH01000291G0960, PH01000081G0970, PH01000664G0320, PH01004822G0050, PH01001382G0040, PH01000235G0770, PH01000944G0490, PH01005033G0020, PH01001042G0370, PH01000443G0690, PH01001088G0490, PH01001496G0260, PH01000026G0180, PH01000133G0200, PH01001472G0290, PH01000357G0230,
PH01000014G0990, PH01004720G0080, PH01003756G0080, PH01001683G0230, PH01000600G0490, PH01002558G0060, PH01000006G2600, PH01001811G0140, PH01000675G0120, PH01000601G0200, PH01000350G0410, PH01001342G0490, PH01007181G0050, PH01000005G1580, PH01000010G2050, PH01002820G0150, PH01000385G0450, PH01000548G0160, PH01046747G0010, PH01001070G0010, PH01000025G0600, PH01000310G0870, PH01001881G0300, PH01000630G0150, PH01002397G0070,
PH01000484G0010, PH01002524G0200, PH01000025G1710, PH01002033G0310, PH01000334G0280, PH01000083G1700, PH01002476G0330, PH01007780G0020, PH01002058G0210, PH01000328G0720, PH01002666G0270, PH01002107G0110, PH01001222G0410, PH01007626G0020, PH01000157G0800, PH01003507G0140, PH01000087G1380, PH01002164G0210, PH01000109G0730, PH01000433G0930, PH01002755G0160, PH01000762G0560, PH01001326G0560, PH01000346G0830, PH01000513G0120,
PH01133596G0010, PH01000085G0310, PH01000242G0770, PH01000306G1190, PH01001059G0270, PH01159120G0010, PH01002124G0160, PH01002554G0110, PH01000666G0660, PH01002804G0240, PH01001244G0310, PH01084788G0010, PH01211239G0010, PH01000898G0650, PH01002017G0040, PH01000401G0110, PH01003018G0160, PH01252287G0010, PH01002178G0110, PH01001094G0540, PH01000154G1520, PH01000120G1320, PH01000257G0470, PH01277904G0010, PH01000049G1420,
PH01004749G0070, PH01001484G0280, PH01000804G0640, PH01000748G0700, PH01003535G0170, PH01000114G0970, PH01000581G0090, PH01000743G0090, PH01000117G0470, PH01000004G0480, PH01001573G0480, PH01000305G0300, PH01001556G0050, PH01002829G0140, PH01000811G0740, PH01002783G0120, PH01000708G0230, PH01001580G0430, PH01000490G0700, PH01001163G0160, PH01000936G0480, PH01003158G0120, PH01000328G0570, PH01000360G1030, PH01000845G0200,
PH01001757G0260, PH01000437G0910, PH01045682G0010, PH01002160G0120, PH01000746G0310, PH01001075G0530, PH01000309G0180, PH01000066G1550, PH01000110G0570, PH01001713G0450, PH01265208G0010, PH01000063G1910, PH01001710G0310, PH01000570G0210, PH01001641G0200, PH01000301G0990, PH01000664G0700, PH01173523G0010, PH01001001G0190, PH01002143G0140, PH01001141G0430, PH01001371G0430, PH01000020G0870, PH01000145G0880, PH01003981G0140,
PH01000290G0450, PH01000150G0630, PH01006624G0010, PH01000064G2200, PH01001559G0180, PH01197141G0010, PH01001398G0270, PH01005522G0100, PH01000100G1500, PH01002609G0010, PH01005516G0020, PH01000207G0700, PH01000439G0830, PH01000392G0730, PH01000012G0830, PH01087490G0010, PH01272512G0010, PH01000222G1310, PH01002091G0300, PH01002172G0180, PH01001978G0240, PH01003426G0040, PH01000862G0270, PH01001912G0330, PH01001890G0340,
PH01001082G0250, PH01000196G0550, PH01001435G0030, PH01001784G0130, PH01005130G0070, PH01001202G0360, PH01000171G1230, PH01000614G0250, PH01001122G0130, PH01000032G0710, PH01002296G0060, PH01000006G1030, PH01002294G0240, PH01275960G0010, PH01001663G0170, PH01000250G0010, PH01000112G0960, PH01001064G0640, PH01001619G0110, PH01001344G0010, PH01000029G0500, PH01000714G0630, PH01002993G0180, PH01000205G0600, PH01000326G0720,
PH01000491G0040, PH01000303G0220, PH01000191G0930, PH01000501G0660, PH01000297G0620, PH01003429G0030, PH01000114G1290, PH01000364G1020, PH01004857G0110, PH01007394G0020, PH01000458G0270, PH01002841G0120, PH01025921G0010, PH01001233G0060, PH01000125G0760, PH01002968G0180, PH01000164G0340, PH01000370G0460, PH01002343G0100, PH01000164G0160, PH01000930G0020, PH01000887G0060, PH01003454G0110, PH01000267G1220, PH01000935G0680,
PH01002485G0110, PH01002059G0180, PH01000527G0550, PH01013008G0010, PH01000016G1870, PH01003480G0110, PH01000144G1240, PH01000404G0720, PH01000777G0280, PH01084303G0010, PH01005397G0010, PH01005076G0020, PH01000240G0370, PH01000757G0490, PH01000642G0140, PH01000073G0360, PH01000724G0520, PH01002182G0120, PH01000121G1170, PH01001038G0480, PH01000514G0520, PH01001789G0300, PH01002537G0110, PH01001902G0290, PH01001784G0250,
PH01002310G0030, PH01008016G0020, PH01000423G0270, PH01000623G0180, PH01000616G0260, PH01000004G1020, PH01000001G4890, PH01000238G0930, PH01003059G0230, PH01151607G0010, PH01001006G0260, PH01001782G0440, PH01004983G0050, PH01005436G0030, PH01004128G0010, PH01000329G0990, PH01001686G0330, PH01000078G1270, PH01079779G0010, PH01002784G0240, PH01000392G0490, PH01000926G0020, PH01001822G0210, PH01000401G0560, PH01001438G0420,
PH01002980G0130, PH01000025G2240, PH01006201G0080, PH01000622G0370, PH01000597G0630, PH01000235G0970, PH01000370G1210, PH01003283G0240, PH01000555G0490, PH01000244G0450, PH01004595G0120, PH01002340G0150, PH01000246G1260, PH01000513G0510, PH01001307G0280, PH01002148G0030, PH01000653G0700, PH01168752G0010, PH01000080G1300, PH01001114G0100, PH01000041G1140, PH01001031G0350, PH01077386G0010, PH01001260G0430, PH01001819G0290,
PH01001155G0070, PH01001247G0380, PH01000144G1230, PH01000795G0340, PH01000789G0720, PH01000842G0310, PH01000781G0490, PH01004323G0010, PH01003941G0030, PH01243124G0010, PH01002032G0060, PH01003670G0120, PH01003120G0170, PH01001600G0390, PH01002082G0040, PH01000829G0510, PH01000706G0340, PH01000003G3290, PH01005426G0050, PH01000109G0100, PH01001807G0330, PH01001201G0480, PH01001814G0070, PH01000052G0710, PH01150981G0010,
PH01001123G0170, PH01000406G0370, PH01000796G0390, PH01000329G0030, PH01003817G0170, PH01265997G0010, PH01000040G0270, PH01001006G0470, PH01000027G0830, PH01000154G1020, PH01003024G0050, PH01000229G1380, PH01000326G0320, PH01000293G0380, PH01000056G0510, PH01002041G0350, PH01000002G0050, PH01002870G0150, PH01002127G0330, PH01000674G0080, PH01000271G0300, PH01002030G0040, PH01000135G0090, PH01006808G0070, PH01002714G0180,
PH01000281G0240, PH01000581G0530, PH01000357G0710, PH01005459G0100, PH01000314G0470, PH01000098G1880, PH01084899G0010, PH01002227G0070, PH01000918G0710, PH01003704G0140, PH01000356G0990, PH01002385G0030, PH01003506G0210, PH01249411G0010, PH01001584G0340, PH01003490G0050, PH01000444G0710, PH01000533G0850, PH01000035G1950, PH01000166G0300, PH01000812G0730, PH01000922G0150, PH01003490G0030, PH01001587G0530, PH01000090G1720,
PH01000332G1220, PH01001154G0250, PH01000222G0030, PH01000145G0580, PH01000049G1070, PH01000045G1100, PH01000407G0980, PH01000811G0090, PH01001231G0510, PH01001573G0550, PH01001481G0030, PH01000170G1350, PH01002904G0190, PH01000829G0240, PH01000701G0650, PH01000357G1040, PH01001324G0110, PH01001556G0100, PH01174443G0010, PH01000178G0200, PH01000005G1530, PH01000063G1970, PH01000049G1940, PH01000309G0170, PH01003898G0120,
PH01005227G0050, PH01004012G0060, PH01001206G0420, PH01003098G0170, PH01002353G0030, PH01001017G0380, PH01000002G3590, PH01002104G0150, PH01001996G0380, PH01001026G0720, PH01003645G0140, PH01004253G0020, PH01000174G0270, PH01000227G0640, PH01000160G0790, PH01000356G0480, PH01002675G0140, PH01000197G0150, PH01001533G0120, PH01001379G0190, PH01000220G0050, PH01000755G0170, PH01002227G0330, PH01001333G0160, PH01005109G0090,
PH01000005G0880, PH01000051G1650, PH01001688G0310, PH01003807G0140, PH01000286G1030, PH01001529G0090, PH01023678G0010, PH01000939G0370, PH01005896G0050, PH01002656G0030, PH01000303G0960, PH01000994G0510, PH01244231G0010, PH01001502G0010, PH01002517G0190, PH01000219G0350, PH01000283G0440, PH01000356G0520, PH01003505G0080, PH01228278G0010, PH01000364G0410, PH01001304G0330, PH01001117G0120, PH01000437G0820, PH01001678G0370,
PH01001650G0330, PH01000306G1290, PH01003460G0160, PH01000186G1110, PH01002745G0300, PH01002860G0170, PH01000328G0920, PH01001682G0080, PH01000385G0220, PH01002498G0040, PH01002216G0030, PH01000000G1880, PH01001088G0510, PH01000020G0500, PH01000448G0420, PH01000237G0420, PH01000017G0720, PH01000024G1630, PH01001537G0340, PH01001655G0220, PH01003722G0100, PH01000005G1450, PH01001793G0050, PH01002460G0150, PH01000024G1190,
PH01000436G0040, PH01006175G0030, PH01001672G0220, PH01000570G0480, PH01000094G1490, PH01002421G0280, PH01001603G0100, PH01001075G0390, PH01002005G0300, PH01001827G0140, PH01000402G0010, PH01000500G0550, PH01005572G0060, PH01000056G1500, PH01000259G1000, PH01000087G0200, PH01000033G0270, PH01000502G0320, PH01001939G0300, PH01000974G0440, PH01006046G0080, PH01008007G0010, PH01172023G0010, PH01002663G0280, PH01000665G0180,
PH01001928G0180, PH01001519G0020, PH01000648G0220, PH01000003G1590, PH01000749G0610, PH01000145G0150, PH01000003G0410, PH01001603G0400, PH01184738G0010, PH01000551G0190, PH01000213G0590, PH01000327G1110, PH01000014G1270, PH01000759G0160, PH01003111G0150, PH01000061G0800, PH01273287G0010, PH01000737G0530, PH01002103G0230, PH01004279G0090, PH01000932G0270, PH01007064G0020, PH01000648G0190, PH01002618G0040, PH01001965G0100,
PH01000583G0620, PH01000138G0070, PH01000680G0620, PH01000802G0220, PH01001975G0240, PH01000305G0550, PH01000856G0550, PH01000992G0190, PH01000389G0830, PH01001650G0340, PH01154788G0010, PH01000532G0300, PH01000945G0570, PH01001543G0160, PH01000004G3260, PH01001844G0390, PH01005993G0010, PH01000003G3560, PH01000150G1150, PH01002692G0240, PH01000078G1590, PH01001641G0270, PH01001212G0370, PH01000078G2040, PH01000468G0380,
PH01000162G0860, PH01000346G0930, PH01001446G0440, PH01000244G0650, PH01001219G0410, PH01001592G0470, PH01002447G0130, PH01000058G0270, PH01001837G0340, PH01000255G0800, PH01000004G2870, PH01001071G0280, PH01000219G0530, PH01004194G0060, PH01001981G0300, PH01000867G0210, PH01000152G0320, PH01000912G0430, PH01000352G0050, PH01001406G0410, PH01002380G0030, PH01001563G0260, PH01002520G0130, PH01000117G1060, PH01004645G0100,
PH01001818G0260, PH01000606G0560, PH01005565G0050, PH01000853G0340, PH01001319G0020, PH01000078G1380, PH01000784G0570, PH01154970G0010, PH01000091G1160, PH01002143G0220, PH01004976G0090, PH01152362G0010, PH01000481G0790, PH01001729G0300, PH01000743G0550, PH01000021G1500, PH01000933G0250, PH01004134G0090, PH01000746G0460, PH01002240G0030, PH01000329G1160, PH01001932G0190, PH01000897G0080, PH01004390G0120, PH01081087G0010,
PH01000341G0880, PH01003994G0080, PH01000809G0200, PH01000630G0120, PH01006702G0080, PH01002252G0350, PH01000002G2510, PH01002545G0230, PH01001759G0150, PH01000081G0810, PH01000164G0270, PH01000063G1210, PH01006245G0040, PH01001579G0230, PH01004895G0050, PH01000754G0430, PH01003163G0210, PH01000122G0750, PH01003832G0100, PH01000613G0500, PH01002654G0090, PH01001681G0050, PH01000081G0960, PH01000087G1520, PH01000402G0860,
PH01001891G0370, PH01000247G0680, PH01002954G0020, PH01001898G0230, PH01003432G0190, PH01004078G0140, PH01000019G0160, PH01000078G1460, PH01004245G0140, PH01003549G0160, PH01006005G0010, PH01000620G0210, PH01000260G1030, PH01000045G1050, PH01001096G0350, PH01000028G2600, PH01000174G0100, PH01000044G1500, PH01001634G0120, PH01000857G0540, PH01001917G0310, PH01210328G0010, PH01000324G0960, PH01000206G1100, PH01006683G0010,
PH01002442G0260, PH01005137G0080, PH01001761G0090, PH01000060G0760, PH01000732G0580, PH01000346G0510, PH01000834G0790, PH01000748G0300, PH01001042G0380, PH01000106G1290, PH01002226G0110, PH01002119G0300, PH01014665G0010, PH01000145G1200, PH01001785G0100, PH01000799G0100, PH01000104G0620, PH01000505G0670, PH01001202G0260, PH01001866G0480, PH01003125G0200, PH01003973G0140, PH01000502G0840, PH01002003G0250, PH01000733G0140,
PH01247442G0010, PH01001954G0120, PH01000297G0550, PH01000225G0190, PH01002996G0020, PH01003053G0120, PH01002931G0060, PH01003380G0220, PH01000437G0690, PH01000556G0480, PH01000024G1280, PH01001468G0080, PH01003568G0010, PH01000356G0040, PH01001128G0510, PH01004061G0140, PH01162164G0010, PH01003504G0190, PH01001261G0140, PH01000728G0320, PH01000350G1030, PH01000779G0540, PH01000520G0140, PH01001829G0270, PH01277935G0010,
PH01000324G0670, PH01000630G0420, PH01002164G0150, PH01000000G5570, PH01003580G0100, PH01000636G0290, PH01000197G1290, PH01000059G0270, PH01002016G0130, PH01001260G0320, PH01000947G0360, PH01000173G1220, PH01000072G1500, PH01000781G0620, PH01000283G0400, PH01000006G3600, PH01000169G1060, PH01002103G0440, PH01007181G0060, PH01000104G1110, PH01000125G1420, PH01004120G0030, PH01000721G0350, PH01003832G0130, PH01042202G0010,
PH01000331G0680, PH01001796G0260, PH01000360G0640, PH01000868G0500, PH01001052G0350, PH01001357G0010, PH01000542G0140, PH01000544G0840, PH01007670G0010, PH01001915G0220, PH01017256G0010, PH01263067G0010, PH01004497G0040, PH01000357G0020, PH01002400G0020, PH01000641G0630, PH01001791G0390, PH01002285G0270, PH01001488G0340, PH01000182G0560, PH01000003G0910, PH01000662G0460, PH01001902G0010, PH01001983G0100, PH01000303G0040,
PH01000616G0290, PH01001943G0290, PH01001601G0450, PH01002918G0100, PH01000486G0650, PH01001234G0370, PH01001782G0180, PH01000332G0480, PH01156283G0010, PH01000511G0750, PH01000887G0040, PH01000253G0550, PH01003616G0080, PH01001496G0470, PH01001391G0440, PH01000236G0050, PH01000750G0200, PH01000162G0410, PH01000596G0140, PH01000032G2710, PH01000868G0480, PH01000617G0920, PH01000615G0250, PH01001200G0450, PH01213953G0010,
PH01001160G0450, PH01002363G0020, PH01002204G0020, PH01000913G0050, PH01003510G0200, PH01000335G0470, PH01002620G0300, PH01000896G0440, PH01000426G0680, PH01000018G0810, PH01001333G0220, PH01186410G0010, PH01000494G0470, PH01002891G0050, PH01001914G0200, PH01002959G0140, PH01000065G0660, PH01000010G0460, PH01012226G0010, PH01000429G0230, PH01000915G0510, PH01001601G0310, PH01002840G0120, PH01000028G0330, PH01000391G0480,
PH01001939G0120, PH01000633G0070, PH01001235G0140, PH01000412G0150, PH01000910G0290, PH01005398G0010, PH01000346G0560, PH01234973G0010, PH01000391G0470, PH01000642G0360, PH01086106G0010, PH01002869G0180, PH01001838G0410, PH01002852G0120, PH01000810G0780, PH01001289G0520, PH01001164G0590, PH01000964G0160, PH01000102G0110, PH01000770G0710, PH01001784G0070, PH01001806G0160, PH01002634G0250, PH01001903G0030, PH01000969G0340,
PH01000156G0910, PH01000491G0570, PH01006595G0030, PH01004840G0030, PH01000170G0600, PH01005112G0010, PH01000512G0590, PH01000624G0480, PH01001608G0180, PH01000986G0460, PH01001587G0250, PH01000321G0310, PH01000906G0290, PH01000341G0890, PH01008016G0010, PH01266125G0010, PH01000499G0210, PH01000435G1020, PH01000083G1160, PH01001533G0340, PH01000011G0550, PH01002226G0250, PH01005391G0020, PH01002818G0230, PH01002298G0150,
PH01002341G0180, PH01000271G0020, PH01000156G0830, PH01001949G0050, PH01000133G0880, PH01000570G0290, PH01006330G0060, PH01000426G0640, PH01002592G0270, PH01016294G0010, PH01001215G0380, PH01005352G0110, PH01000009G1900, PH01000417G0040, PH01004020G0070, PH01002851G0080, PH01004085G0080, PH01000057G0060, PH01004010G0010, PH01000784G0180, PH01000885G0190, PH01002103G0190, PH01000581G0860, PH01033497G0010, PH01003683G0160,
PH01001473G0280, PH01000026G0230, PH01001232G0160, PH01000017G1140, PH01001092G0350, PH01145882G0010, PH01004612G0030, PH01000418G0440, PH01000578G0050, PH01000051G1170, PH01001103G0240, PH01000510G0070, PH01001619G0070, PH01005914G0060, PH01003797G0070, PH01000407G0450, PH01000287G1130, PH01000750G0750, PH01000679G0200, PH01000182G1270, PH01003163G0170, PH01000101G1190, PH01004114G0090, PH01000641G0480, PH01000664G0450,
PH01239508G0010, PH01000243G0230, PH01001473G0140, PH01001491G0060, PH01000703G0460, PH01001487G0410, PH01000968G0370, PH01001525G0180, PH01000121G0390, PH01063291G0010, PH01002792G0260, PH01011138G0010, PH01000224G0470, PH01000047G1520, PH01003963G0080, PH01001622G0130, PH01000040G0880, PH01000118G0230, PH01000751G0750, PH01000143G0390, PH01000055G0870, PH01001215G0370, PH01004769G0010, PH01000797G0130, PH01000665G0750,
PH01007485G0020, PH01005609G0070, PH01044665G0010, PH01000917G0300, PH01256985G0010, PH01001235G0120, PH01005237G0010, PH01000285G0760, PH01005720G0010, PH01174035G0010, PH01003517G0020, PH01001154G0260, PH01000127G1010, PH01004607G0040, PH01002050G0070, PH01000280G0110, PH01000747G0500, PH01002632G0250, PH01000037G1560, PH01000019G0200, PH01000753G0680, PH01008425G0020, PH01001936G0100, PH01000509G0650, PH01000291G0150,
PH01022927G0010, PH01000164G1020, PH01000356G1090, PH01000529G0560, PH01000046G0140, PH01000601G0610, PH01001565G0340, PH01010574G0010, PH01000705G0380, PH01005562G0100, PH01002517G0200, PH01000053G2150, PH01000546G0830, PH01000011G1610, PH01001727G0210, PH01003219G0040, PH01000599G0590, PH01000259G0540, PH01000096G0240, PH01003853G0030, PH01000430G0350, PH01003824G0130, PH01000320G0050, PH01005544G0060, PH01000044G1200,
PH01000002G0290, PH01266539G0010, PH01000604G0250, PH01000012G0240, PH01001028G0030, PH01000047G1410, PH01000223G0540, PH01001000G0160, PH01108001G0010, PH01000069G1630, PH01002017G0200, PH01001834G0270, PH01000158G0880, PH01004024G0040, PH01000216G0690, PH01000294G0700, PH01004615G0050, PH01000791G0600, PH01000797G0560, PH01000439G0610, PH01000583G0630, PH01000639G0480, PH01002305G0140, PH01001274G0540, PH01000157G0610,
PH01002160G0110, PH01003686G0160, PH01006208G0040, PH01001845G0410, PH01000004G1720, PH01000139G0690, PH01000819G0640, PH01003491G0140, PH01000612G0780, PH01000106G1510, PH01000001G1780, PH01000502G0910, PH01000036G1260, PH01000014G1100, PH01001577G0100, PH01008064G0010, PH01000008G2240, PH01003237G0170, PH01000343G0850, PH01001004G0410, PH01150099G0010, PH01002394G0080, PH01000460G0740, PH01001166G0340, PH01000674G0550,
PH01000246G0580, PH01002092G0410, PH01000778G0290, PH01002064G0150, PH01000108G1510, PH01004662G0070, PH01000244G0290, PH01001218G0130, PH01143550G0010, PH01000245G0260, PH01002723G0020, PH01000491G0460, PH01000081G0570, PH01000972G0290, PH01000440G0920, PH01000018G0970, PH01006257G0010, PH01001391G0160, PH01000271G0920, PH01000870G0220, PH01000125G0440, PH01000094G0260, PH01001400G0020, PH01000468G0490, PH01002840G0240,
PH01000997G0250, PH01001804G0110, PH01003692G0010, PH01001677G0420, PH01003092G0290, PH01001658G0290, PH01000815G0540, PH01000811G0300, PH01004047G0070, PH01000935G0080, PH01000068G1650, PH01000239G1090, PH01001159G0070, PH01001930G0270, PH01000002G4240, PH01000273G0960, PH01003734G0130, PH01001296G0500, PH01000461G0780, PH01005567G0040, PH01000663G0330, PH01000048G1370, PH01003796G0130, PH01002269G0090, PH01159726G0010,
PH01000860G0470, PH01001377G0330, PH01001831G0240, PH01000554G0460, PH01003136G0020, PH01000253G0680, PH01001101G0120, PH01001608G0280, PH01004446G0100, PH01000890G0270, PH01000077G0790, PH01000059G0360, PH01000394G0450, PH01002606G0160, PH01001011G0070, PH01001521G0030, PH01004066G0100, PH01000376G0170, PH01000056G0160, PH01000095G0830, PH01002645G0100, PH01001364G0420, PH01001294G0510, PH01000111G1140, PH01004308G0070,
PH01000051G0520, PH01001453G0310, PH01001779G0350, PH01002382G0040, PH01000050G0910, PH01004621G0030, PH01002246G0200, PH01000944G0100, PH01001321G0350, PH01000218G1110, PH01088680G0010, PH01000742G0510, PH01000585G0730, PH01000578G0460, PH01000044G1560, PH01000005G2010, PH01000026G1860, PH01000021G1190, PH01000748G0450, PH01000451G0660, PH01001104G0450, PH01031653G0010, PH01001317G0160, PH01000603G0840, PH01001186G0310,
PH01002506G0180, PH01001054G0640, PH01011042G0020, PH01003617G0070, PH01004403G0020, PH01000393G0300, PH01158416G0010, PH01003247G0020, PH01000975G0190, PH01000371G0180, PH01004481G0100, PH01001688G0300, PH01000328G0890, PH01000316G0160, PH01167993G0010, PH01038273G0010, PH01000289G1080, PH01000373G0150, PH01001903G0020, PH01000783G0380, PH01006594G0080, PH01000569G0160, PH01001109G0630, PH01000098G1840, PH01001206G0640,
PH01000045G0540, PH01000384G0600, PH01000007G3150, PH01003571G0210, PH01000845G0180, PH01086596G0010, PH01000823G0440, PH01000191G0780, PH01001605G0020, PH01000180G0930, PH01000604G0660, PH01000243G0600, PH01000591G0800, PH01001493G0160, PH01002925G0110, PH01002792G0300, PH01000036G0260, PH01000091G0030, PH01000636G0110, PH01000846G0640, PH01000653G0420, PH01001590G0460, PH01001305G0250, PH01002586G0160, PH01004130G0100,
PH01002679G0230, PH01183803G0010, PH01000369G0400, PH01001537G0400, PH01007972G0020, PH01000918G0060, PH01003584G0150, PH01000332G0150, PH01002938G0080, PH01000093G1530, PH01003695G0010, PH01003628G0150, PH01000246G0240, PH01000346G0570, PH01000336G0640, PH01001502G0200, PH01000286G0050, PH01000021G1440, PH01000862G0210, PH01000190G1360, PH01000598G0790, PH01252161G0010, PH01000018G1890, PH01001537G0330, PH01000048G0920,
PH01000664G0270, PH01086369G0010, PH01002010G0020, PH01003124G0210, PH01006027G0040, PH01000576G0710, PH01001947G0140, PH01001821G0140, PH01003482G0160, PH01002326G0350, PH01000780G0630, PH01000191G1290, PH01003652G0040, PH01002074G0110, PH01002350G0220, PH01002168G0300, PH01047850G0010, PH01001153G0050, PH01000826G0550, PH01000215G0810, PH01000191G0680, PH01000255G0420, PH01000045G2140, PH01001224G0340, PH01003948G0070,
PH01002998G0230, PH01001500G0060, PH01000085G0430, PH01000605G0690, PH01000042G0300, PH01000735G0620, PH01000313G0880, PH01164863G0010, PH01002166G0360, PH01000649G0100, PH01134604G0010, PH01000619G0010, PH01004134G0130, PH01001857G0160, PH01180739G0010, PH01003949G0080, PH01003084G0110, PH01001659G0260, PH01010110G0010, PH01001799G0020, PH01000268G0220, PH01003142G0200, PH01000095G0770, PH01001684G0420, PH01003145G0030,
PH01044621G0010, PH01002010G0100, PH01001229G0460, PH01006031G0060, PH01001452G0160, PH01000707G0640, PH01004640G0030, PH01004135G0080, PH01000402G0210, PH01000209G1290, PH01027137G0010, PH01150089G0010, PH01001537G0050, PH01002295G0240, PH01002562G0200, PH01000243G0760, PH01000314G0690, PH01003184G0130, PH01000751G0100, PH01002667G0230, PH01004969G0060, PH01002156G0080, PH01004574G0080, PH01001305G0130, PH01000603G0160,
PH01000968G0050, PH01001131G0150, PH01002121G0280, PH01002982G0170, PH01000348G0200, PH01000294G0480, PH01000242G0150, PH01001809G0330, PH01002763G0010, PH01002825G0080, PH01004090G0110, PH01001976G0230, PH01003836G0090, PH01000003G1900, PH01001308G0070, PH01000138G1440, PH01000060G0730, PH01000949G0540, PH01000062G2060, PH01000000G6460, PH01006511G0040, PH01000764G0290, PH01000286G0100, PH01000487G0320, PH01001797G0410,
PH01082819G0010, PH01000317G0970, PH01002203G0080, PH01000144G1430, PH01000272G0790, PH01000640G0670, PH01000765G0720, PH01000299G0430, PH01000681G0040, PH01000247G0900, PH01003372G0050, PH01000136G1320, PH01000309G1160, PH01001398G0360, PH01000946G0220, PH01000737G0540, PH01000811G0680, PH01005526G0030, PH01001647G0020, PH01006176G0040, PH01004135G0070, PH01000201G0740, PH01000395G0680, PH01000077G1730, PH01000533G0780,
PH01001674G0280, PH01000231G0750, PH01000656G0670, PH01000127G0420, PH01001053G0240, PH01003763G0110, PH01001837G0370, PH01000515G0330, PH01001018G0390, PH01000291G0810, PH01000019G2290, PH01001495G0220, PH01003040G0200, PH01005115G0030, PH01005948G0070, PH01002004G0180, PH01000026G1560, PH01001631G0530, PH01266103G0010, PH01001032G0370, PH01004609G0080, PH01002438G0040, PH01000784G0210, PH01000891G0020, PH01000404G0140,
PH01000161G0210, PH01000784G0510, PH01000919G0360, PH01004280G0050, PH01003310G0120, PH01001641G0280, PH01000140G0490, PH01000300G1100, PH01229360G0010, PH01000005G2030, PH01000000G5430, PH01000968G0220, PH01001784G0320, PH01000079G0350, PH01003436G0100, PH01000722G0520, PH01001912G0140, PH01000060G1580, PH01002743G0240, PH01003258G0080, PH01000502G0600, PH01001146G0270, PH01002250G0270, PH01000041G2190, PH01000994G0360,
PH01000410G1040, PH01000450G0210, PH01003894G0070, PH01000014G1630, PH01158876G0010, PH01000332G1000, PH01004090G0100, PH01104322G0010, PH01001896G0060, PH01001508G0060, PH01000003G0960, PH01007114G0040, PH01001376G0250, PH01000198G0380, PH01001077G0260, PH01082021G0010, PH01001522G0110, PH01000356G0620, PH01000010G0730, PH01000841G0660, PH01001448G0160, PH01000803G0410, PH01000502G0120, PH01000114G1190, PH01000814G0540,
PH01000664G0290, PH01001885G0110, PH01000158G0610, PH01003023G0160, PH01003491G0110, PH01000844G0440, PH01000280G1220, PH01000439G0060, PH01190965G0010, PH01000657G0120, PH01001498G0120, PH01003043G0010, PH01000047G1080, PH01001466G0120, PH01001116G0330, PH01000527G0070, PH01000363G0160, PH01002396G0190, PH01003742G0160, PH01003247G0010, PH01001332G0120, PH01002571G0130, PH01010678G0010, PH01004397G0090, PH01001127G0180,
PH01000048G0900, PH01001636G0190, PH01000013G0130, PH01000299G0200, PH01001805G0050, PH01000698G0140, PH01000252G0260, PH01004246G0080, PH01000585G0220, PH01001327G0090, PH01001370G0090, PH01000810G0630, PH01003879G0070, PH01002639G0140, PH01001470G0110, PH01002165G0010, PH01001262G0080, PH01132769G0010, PH01000178G0310, PH01000141G0870, PH01004961G0060, PH01027760G0010, PH01000556G0040, PH01004397G0010, PH01000036G0710,
PH01000646G0640, PH01003559G0020, PH01002168G0040, PH01001053G0070, PH01000892G0250, PH01000311G0430, PH01001766G0030, PH01000052G1500, PH01000726G0350, PH01000379G0980, PH01000178G0170, PH01002036G0090, PH01000062G0590, PH01003569G0100, PH01001080G0230, PH01005966G0040, PH01162672G0010, PH01000005G2200, PH01000044G0720, PH01000915G0450, PH01000093G0950, PH01000596G0130, PH01000915G0770, PH01000156G0590, PH01000592G0360,
PH01000629G0150, PH01001232G0320, PH01000134G0410, PH01000924G0440, PH01000373G0090, PH01001158G0600, PH01000020G2590, PH01000360G1130, PH01001287G0120, PH01000460G0610, PH01001737G0390, PH01000005G1830, PH01000648G0310, PH01186617G0010, PH01000029G2070, PH01001143G0430, PH01002103G0240, PH01001094G0480, PH01260002G0010, PH01002000G0160, PH01002295G0060, PH01001109G0280, PH01000368G0660, PH01000957G0400, PH01000340G1150,
PH01000290G1080, PH01001173G0190, PH01001737G0070, PH01000421G0420, PH01001541G0340, PH01002213G0250, PH01000699G0280, PH01001957G0020, PH01001948G0190, PH01002182G0200, PH01000026G1350, PH01000914G0240, PH01000322G0260, PH01000047G1580, PH01000360G0780, PH01004445G0010, PH01005933G0010, PH01001580G0340, PH01002056G0260, PH01002416G0140, PH01001783G0150, PH01001159G0360, PH01001425G0460, PH01139026G0010, PH01001773G0040,
PH01001292G0350, PH01156540G0010, PH01002677G0090, PH01001961G0090, PH01000506G0240, PH01003201G0020, PH01000788G0540, PH01003142G0020, PH01000581G0080, PH01000047G0030, PH01004865G0070, PH01004389G0090, PH01000900G0580, PH01003539G0130, PH01000014G1200, PH01000123G0310, PH01000783G0660, PH01000110G0590, PH01000317G0520, PH01002388G0360, PH01001117G0090, PH01003348G0170, PH01007795G0050, PH01007191G0040, PH01000645G0150,
PH01000341G0610, PH01000049G2050, PH01000026G1630, PH01001191G0550, PH01004307G0060, PH01003796G0120, PH01000095G1490, PH01000311G0590, PH01000040G0490, PH01000644G0540, PH01000006G2400, PH01001019G0530, PH01000431G0600, PH01001897G0360, PH01000972G0320, PH01000185G0540, PH01000046G0980, PH01003368G0060, PH01004883G0100, PH01001676G0170, PH01005187G0090, PH01042209G0010, PH01000356G0310, PH01002955G0050, PH01003394G0070,
PH01003416G0040, PH01000512G0460, PH01001086G0240, PH01195697G0010, PH01003429G0140, PH01005477G0050, PH01001985G0220, PH01001308G0330, PH01000138G1190, PH01001653G0200, PH01000228G1170, PH01001445G0350, PH01000489G0400, PH01056526G0010, PH01000995G0220, PH01250395G0010, PH01002706G0030, PH01000502G0390, PH01000812G0140, PH01000910G0680, PH01003344G0050, PH01001437G0340, PH01000960G0430, PH01000306G1200, PH01163386G0010,
PH01000236G0850, PH01001531G0200, PH01000064G0570, PH01000117G0120, PH01000417G0840, PH01000620G0190, PH01000965G0290, PH01001459G0310, PH01000754G0020, PH01001246G0080, PH01093156G0010, PH01000122G1830, PH01000201G0980, PH01001016G0360, PH01000457G0610, PH01226593G0010, PH01000210G0180, PH01002255G0240, PH01000966G0170, PH01006598G0020, PH01000825G0330, PH01002126G0150, PH01000312G0430, PH01000004G1840, PH01001493G0340,
PH01002472G0200, PH01000004G0500, PH01000159G0330, PH01003571G0170, PH01004915G0020, PH01000298G0570, PH01000414G0120, PH01000227G0690, PH01000341G0150, PH01003162G0150, PH01000665G0870, PH01000519G0080, PH01001346G0370, PH01000055G1560, PH01000384G0920, PH01002677G0050, PH01002011G0380, PH01000004G1350, PH01001443G0400, PH01001333G0120, PH01001907G0090, PH01002938G0160, PH01000212G0710, PH01004638G0100, PH01000204G0450,
PH01001105G0210, PH01007090G0020, PH01002434G0030, PH01002353G0040, PH01002060G0020, PH01013335G0010, PH01002142G0290, PH01003460G0070, PH01000738G0120, PH01001343G0230, PH01003949G0150, PH01002726G0060, PH01000182G1450, PH01002425G0240, PH01001338G0010, PH01262640G0010, PH01157297G0010, PH01002034G0150, PH01000091G0370, PH01000437G0700, PH01004252G0100, PH01000118G0180, PH01001291G0360, PH01003023G0230, PH01003828G0130,
PH01000882G0090, PH01001447G0250, PH01003619G0010, PH01002860G0040, PH01000431G0850, PH01002747G0220, PH01000083G1500, PH01000131G0310, PH01000703G0630, PH01001596G0130, PH01000391G0160, PH01224347G0010, PH01003149G0220, PH01000402G0540, PH01001294G0220, PH01000333G0630, PH01003429G0150, PH01000509G0960, PH01001579G0460, PH01158466G0010, PH01001100G0140, PH01000074G1000, PH01001655G0060, PH01000068G0720, PH01002856G0130,
PH01000991G0440, PH01005108G0050, PH01000397G0070, PH01125242G0010, PH01002809G0280, PH01000019G2160, PH01007469G0020, PH01000107G1210, PH01000464G0270, PH01000960G0340, PH01178785G0010, PH01257556G0010, PH01001504G0170, PH01098998G0010, PH01001152G0430, PH01134581G0010, PH01000371G1040, PH01002909G0090, PH01000705G0540, PH01000000G3550, PH01001295G0420, PH01001366G0400, PH01002570G0300, PH01000060G1060, PH01000170G1250,
PH01000191G1450, PH01000818G0220, PH01000543G0180, PH01001164G0610, PH01001060G0120, PH01000134G0180, PH01000293G0050, PH01002584G0110, PH01004078G0110, PH01004329G0080, PH01000010G1080, PH01000260G0160, PH01003786G0150, PH01001208G0150, PH01000042G2280, PH01000340G1030, PH01003849G0100, PH01001354G0290, PH01001689G0190, PH01001214G0260, PH01003567G0100, PH01003526G0040, PH01000509G0810, PH01000037G1240, PH01002419G0380,
PH01002564G0170, PH01000121G0990, PH01001142G0170, PH01004659G0050, PH01246511G0010, PH01000775G0170, PH01000530G0830, PH01002008G0020, PH01000502G0660, PH01000070G0720, PH01007234G0010, PH01002723G0030, PH01000014G0210, PH01000053G1650, PH01089721G0010, PH01040761G0010, PH01001110G0400, PH01000258G1040, PH01002018G0330, PH01004602G0080, PH01000718G0100, PH01000295G1040, PH01005976G0040, PH01002849G0030, PH01001688G0180
